# RNA biosynthesis > RNA polymerase II-dependent transcription > transcription co-activation > SAGA complex > DUB histone deubiquitinating module > component SUS1/ENY2

Organism: Lolium perenne
Source: MapMan bin assignment (PLAZA 5.0)

Genes assigned to this bin (1):
- V3.Lp_chr3_0G22566

Identifier: 15.3.4.3.2.3
Parent bin: RNA biosynthesis > RNA polymerase II-dependent transcription > transcription co-activation > SAGA complex > DUB histone deubiquitinating module
